Pathway: mTOR signaling pathway - Stylophora pistillata (Smooth Cauliflower Coral)
KEGG pathway spis04150
Organism: Stylophora pistillata (Smooth Cauliflower Coral) (Eukaryotes > Animals > other Eumetazoa > Cnidarians)
Derived from the reference map by orthology, which does not show that the pathway is active here.
Class: Environmental Information Processing > Signal transduction

[Interactions and regulation (reference wiring, genes placed by orthology)]
111326215 [MIOS] group (111326215 [MIOS], 111325730 [SEH1], 111336812 [WDR24], 111343985 [WDR59], 111346330 [SEC13]) inhibits 111327659 [DEPDC5]/111342994 [NPRL2]/111325579 [NPRL3].
111327659 [DEPDC5]/111342994 [NPRL2]/111325579 [NPRL3] inhibits 111325547 [RRAGA_B].
111325547 [RRAGA_B] binds 111347221 [RRAGC_D].
AMP activates 111336740 [PRKAA].
111336740 [PRKAA] activates the complex of 111323659 [TSC1]/111333550 [TSC2]/111333565 [TSC2] + 111331770 [TBC1D7] by phosphorylation.
111336740 [PRKAA] inhibits 111343488 [MTOR] by phosphorylation.
The complex of 111323659 [TSC1]/111333550 [TSC2]/111333565 [TSC2] + 111331770 [TBC1D7] inhibits 111323573 [RHEB].
111323573 [RHEB] activates 111343488 [MTOR].
111343488 [MTOR] binds 111343770 [MLST8], 111322808 [TELO2], 111325425 [RAPTOR] and 111332541 [TTI1].
111343488 [MTOR] activates 111333008 [CLIP1], 111340901 [GRB10], 111324700 [LPIN] and 111345005 [RPS6KB] by phosphorylation.
111343488 [MTOR] inhibits 111346309 [ULK2] by phosphorylation.
111322808 [TELO2] binds 111332541 [TTI1].
111345005 [RPS6KB] activates 111342797 [EIF4B] and 111331212 [RP-S6e] by phosphorylation.
The complex of 111344877 [STK11] + 111342799 [STRADA] + 111330033 [CAB39] activates 111336740 [PRKAA] by phosphorylation.
111332265 [SLC38A9]/111332281 [SLC38A9] activates 111338707 [LAMTOR1] group (111338707 [LAMTOR1], 111337163 [LAMTOR2], 111328929 [LAMTOR3], 111320687 [LAMTOR4], 111334992 [LAMTOR5]).
111338707 [LAMTOR1] group activates the complex of 111325547 [RRAGA_B] + 111347221 [RRAGC_D].
The complex of 111325547 [RRAGA_B] + 111347221 [RRAGC_D] activates 111343488 [MTOR].
111342449 [ATPeV1A] group (111342449 [ATPeV1A], 111329988 [ATPeV1B], 111347426 [ATPeV1C], 111345439 [ATPeV1C], 111344702 [ATPeV1D], 111326741 [ATPeV1E], 111333215 [ATPeV1F], 111335199 [ATPeV1G], 111341430 [ATPeV1H]) activates 111338707 [LAMTOR1] group.
111343844 [FNIP2] binds 111345234 [FLCN].
The complex of 111345234 [FLCN] + 111343844 [FNIP2] activates the complex of 111325547 [RRAGA_B] + 111347221 [RRAGC_D].
111323091 [SKP2] inhibits 111325547 [RRAGA_B] by ubiquitination.
111330935 [WNT1] group (111330935 [WNT1], 111328067 [WNT2], 111327061 [WNT2], 111326135 [WNT2], 111330918 [WNT3], 111338419 [WNT4], 111335822 [WNT5], 111322312 [WNT5], 111326021 [WNT5], 111330934 [WNT6], 111342240 [WNT7], 111322343 [WNT7], 111336633 [WNT7], 111324691 [WNT8], 111341365 [WNT8], 111341361 [WNT8], 111330936 [WNT10], 111319880 [WNT16], 111334883 [WNT16]) activates the complex of 111332562 [FZD1_7] group (111332562 [FZD1_7], 111335119 [FZD4], 111319226 [FZD5_8], 111332570 [FZD5_8], 111333845 [FZD9_10]) + 111333380 [LRP5_6] group (111333380 [LRP5_6], 111333385 [LRP5_6], 111332492 [LRP5_6], 111320193 [LRP5_6]).
The complex of 111332562 [FZD1_7] group + 111333380 [LRP5_6] group activates 111332432 [DVL].
111332432 [DVL] inhibits 111331568 [GSK3B].
111331568 [GSK3B] activates the complex of 111323659 [TSC1]/111333550 [TSC2]/111333565 [TSC2] + 111331770 [TBC1D7] by phosphorylation.
111332562 [FZD1_7] group binds 111333380 [LRP5_6] group.
111324608 [DEPTOR] inhibits 111343488 [MTOR].
111321583 [GRB2]/111321592 [GRB2] activates 111341510 [SOS].
111341510 [SOS] activates 111341081 [HRAS]/111326598 [KRAS]/111343697 [KRAS].
111341081 [HRAS]/111326598 [KRAS]/111343697 [KRAS] activates 111334882 [BRAF].
111334882 [BRAF] activates 111340758 [MAP2K1] by phosphorylation.
111340758 [MAP2K1] activates 111342764 [ERK] by phosphorylation.
111342764 [ERK] activates 111322520 [RPS6KA] by phosphorylation.
111342764 [ERK] inhibits the complex of 111323659 [TSC1]/111333550 [TSC2]/111333565 [TSC2] + 111331770 [TBC1D7] by phosphorylation.
111322520 [RPS6KA] inhibits the complex of 111323659 [TSC1]/111333550 [TSC2]/111333565 [TSC2] + 111331770 [TBC1D7] by phosphorylation.
111328909 [PTEN]/111343158 [PTEN] inhibits Phosphatidylinositol-3,4,5-trisphosphate by phosphorylation.
Phosphatidylinositol-3,4,5-trisphosphate activates 111325453 [PDPK1].
111325453 [PDPK1] activates 111333333 [AKT] by phosphorylation.
111333333 [AKT] inhibits 111326006 [AKT1S1] and the complex of 111323659 [TSC1]/111333550 [TSC2]/111333565 [TSC2] + 111331770 [TBC1D7] by phosphorylation.
111326006 [AKT1S1] inhibits 111325425 [RAPTOR] and 111343488 [MTOR].
111343488 [MTOR] binds 111344241 [RICTOR].
111343488 [MTOR] activates 111324995 [RHOA] group (111324995 [RHOA], 111325019 [RHOA], 111325038 [RHOA], 111325039 [RHOA]) and 111333553 [PRKCA] by phosphorylation.
111344241 [RICTOR] binds 111346664 [MAPKAP1] and 111342852 [PRR5].
111332193 [PIK3CA_B_D]/111326832 [PIK3R1_2_3] activates Phosphatidylinositol-3,4,5-trisphosphate.
111332193 [PIK3CA_B_D]/111326832 [PIK3R1_2_3] activates 111343488 [MTOR] by phosphorylation.

[Genes]
111332265: sodium-coupled neutral amino acid transporter 9-like [K14995]
111332281: sodium-coupled neutral amino acid transporter 9-like isoform X1 [K14995]
111342449: V-type proton ATPase catalytic subunit A [K02145; EC 7.1.2.2]
111329988: V-type proton ATPase subunit B [K02147]
111347426: V-type proton ATPase subunit C 1-like [K02148]
111345439: V-type proton ATPase subunit C-like [K02148]
111344702: V-type proton ATPase subunit D-like [K02149]
111326741: V-type proton ATPase subunit E-like [K02150]
111333215: V-type proton ATPase subunit F-like [K02151]
111335199: V-type proton ATPase subunit G-like [K02152]
111341430: V-type proton ATPase subunit H-like [K02144]
111338707: ragulator complex protein LAMTOR1-like [K20397]
111337163: ragulator complex protein LAMTOR2-like [K20398]
111328929: ragulator complex protein LAMTOR3-A-like isoform X1 [K04370]
111320687: ragulator complex protein LAMTOR4 homolog [K20399]
111334992: ragulator complex protein LAMTOR5 homolog [K16344]
111345234: folliculin-like [K09594]
111343844: folliculin-interacting protein 1-like isoform X1 [K20401]
111325547: ras-related GTP-binding protein A [K16185]
111347221: ras-related GTP-binding protein C-like [K16186]
111327735: cytosolic arginine sensor for mTORC1 subunit 2-like isoform X1 [K23081]
111326215: GATOR complex protein MIOS-B-like [K20407]
111325730: nucleoporin SEH1-like isoform X1 [K14299]
111336812: GATOR complex protein WDR24-like [K20408]
111343985: GATOR complex protein WDR59-like [K20409]
111346330: protein SEC13 homolog isoform X1 [K14004]
111327659: GATOR complex protein DEPDC5-like [K20404]
111342994: GATOR complex protein NPRL2-like [K20405]
111325579: GATOR complex protein NPRL3-like [K20406]
111323091: S-phase kinase-associated protein 2-like [K03875]
111325425: regulatory-associated protein of mTOR-like [K07204]
111326006: uncharacterized protein LOC111326006 [K16184]
111343488: LOW QUALITY PROTEIN: serine/threonine-protein kinase mTOR-like [K07203; EC 2.7.11.1]
111324608: DEP domain-containing mTOR-interacting protein-like [K20402]
111343770: target of rapamycin complex subunit lst8-like [K08266]
111322808: telomere length regulation protein TEL2 homolog [K11137]
111332541: TELO2-interacting protein 1 homolog [K20403]
111333008: CAP-Gly domain-containing linker protein 1-like isoform X1 [K10421]
111340901: growth factor receptor-bound protein 14-like [K20064]
111324700: phosphatidate phosphatase LPIN3-like [K15728; EC 3.1.3.4]
111346309: serine/threonine-protein kinase ULK1-like [K08269; EC 2.7.11.1]
111331692: eukaryotic translation initiation factor 4E-like [K03259]
111334632: eukaryotic translation initiation factor 4E type 2-like [K03259]
111345005: ribosomal protein S6 kinase beta-1-like isoform X1 [K04688; EC 2.7.11.1]
111342797: eukaryotic translation initiation factor 4B-like [K03258]
111331212: 40S ribosomal protein S6-like [K02991]
111342799: STE20-related kinase adapter protein alpha-like [K08271]
111344877: serine/threonine-protein kinase STK11-like [K07298; EC 2.7.11.1]
111330033: calcium-binding protein 39-like [K08272]
111336740: 5'-AMP-activated protein kinase catalytic subunit alpha-2-like [K07198; EC 2.7.11.31]
111323659: hamartin-like [K07206]
111333550: tuberin-like [K07207]
111333565: tuberin-like [K07207]
111331770: TBC1 domain family member 7-like [K20396]
111323573: GTP-binding protein Rheb-like [K07208]
111330935: protein Wnt-1-like [K03209]
111328067: protein Wnt-2b-A-like [K00182]
111327061: protein Wnt-2b-A-like [K00182]
111326135: protein Wnt-2b-A-like [K00182]
111330918: protein Wnt-3a-like [K00312]
111338419: protein Wnt-4-like [K00408]
111335822: protein Wnt-5a-like [K00444]
111322312: protein Wnt-5b-like isoform X1 [K00444]
111326021: protein Wnt-5a-like isoform X1 [K00444]
111330934: LOW QUALITY PROTEIN: protein Wnt-6-like [K00445]
111342240: protein Wnt-1-like [K00572]
111322343: protein Wnt-7b-like isoform X1 [K00572]
111336633: protein Wnt-7b-like [K00572]
111324691: protein wingless-like [K00714]
111341365: protein Wnt-8a-like [K00714]
111341361: protein Wnt-1-like [K00714]
111330936: protein Wnt-10a-like [K01357]
111319880: protein Wnt-16-like [K01558]
111334883: protein Wnt-16-like [K01558]
111332562: frizzled-1-like [K02432]
111335119: frizzled-4-like [K02354]
111319226: uncharacterized protein LOC111319226 [K02375]
111332570: frizzled-5-like [K02375]
111333845: frizzled-9-like [K02842]
111333380: LOW QUALITY PROTEIN: low-density lipoprotein receptor-related protein 6-like [K03068]
111333385: low-density lipoprotein receptor-related protein 4-like [K03068]
111332492: low-density lipoprotein receptor-related protein 2-like [K03068]
111320193: low-density lipoprotein receptor-related protein 6-like [K03068]
111332432: segment polarity protein dishevelled homolog DVL-3-like isoform X1 [K02353]
111331568: glycogen synthase kinase-3 beta-like [K03083; EC 2.7.11.26]
111326395: con-Ins G1c-like [K04526]
111342911: con-Ins F2-like [K05459]
111321583: growth factor receptor-bound protein 2-like [K04364]
111321592: growth factor receptor-bound protein 2-like [K04364]
111341510: son of sevenless homolog 1-like [K03099]
111341081: ras-like protein rasD [K02833]
111326598: ras-like protein 1 [K07827]
111343697: GTPase HRas [K07827]
111334882: serine/threonine-protein kinase A-Raf-like [K04365; EC 2.7.11.1]
111340758: dual specificity mitogen-activated protein kinase kinase 2-like [K04368; EC 2.7.12.2]
111342764: mitogen-activated protein kinase 1-like [K04371; EC 2.7.11.24]
111322520: ribosomal protein S6 kinase alpha-3-like isoform X1 [K04373; EC 2.7.11.1]
111326832: phosphatidylinositol 3-kinase regulatory subunit alpha-like [K02649]
111332193: phosphatidylinositol 4,5-bisphosphate 3-kinase catalytic subunit beta isoform-like [K00922; EC 2.7.1.153]
111328909: phosphatidylinositol 3,4,5-trisphosphate 3-phosphatase and dual-specificity protein phosphatase PTEN-like isoform X1 [K01110; EC 3.1.3.16, 3.1.3.48, 3.1.3.67]
111343158: phosphatidylinositol 3,4,5-trisphosphate 3-phosphatase and dual-specificity protein phosphatase PTEN-like [K01110; EC 3.1.3.16, 3.1.3.48, 3.1.3.67]
111325453: 3-phosphoinositide-dependent protein kinase 1-like [K06276; EC 2.7.11.1]
111333333: RAC-gamma serine/threonine-protein kinase-like [K04456; EC 2.7.11.1]
111346664: target of rapamycin complex 2 subunit MAPKAP1-like [K20410]
111344241: rapamycin-insensitive companion of mTOR-like [K08267]
111342852: proline-rich protein 5-like [K20411]
111324995: ras-like GTP-binding protein RHO [K04513]
111325019: ras-like GTP-binding protein Rho1 [K04513]
111325038: ras-like GTP-binding protein RHO [K04513]
111325039: ras-like GTP-binding protein RHO [K04513]
111333553: protein kinase C alpha type-like [K02677; EC 2.7.11.13]
